Leucopelargonidin and leucocyanidin biosynthesis

Organism: Juglans regia
Source: Plant Reactome R-JRE-1119415

Inferred computationally, by protein orthology, from the curated rice pathway; names of forms and residue numbers follow that pathway's proteins.

Parent pathway: Secondary metabolism

Steps (the source gives no order):

Reaction 1: dihydrokaempferol + NADPH + H+ + O2 -> dihydroquercetin + NADP+ + H2O
Reaction: dihydrokaempferol + NADPH + H+ + O2 → dihydroquercetin + NADP+ + H2O
Compartment: cytosol
Catalysed by: LOC108982908, flavonoid 3'-monooxygenase activity (EC 1.14.14.82)
Where:
  dihydroquercetin = (+)-taxifolin

Reaction 2: eriodictyol+O2+alpha-ketoglutarate->dihydroquercetin+CO2+succinate
Reaction: eriodictyol + O2 + 2OG → dihydroquercetin + CO2 + SUCCA
Compartment: cytosol
Catalysed by: LOC108997708, flavanone 3-dioxygenase activity (EC 1.14.11.9)
Where:
  2OG = 2-oxoglutarate(2-)
  SUCCA = succinate(2-)

Members (2): LOC108982908, LOC108997708